Organism: Oceanicoccus sagamiensis. Proteins placed by automatic annotation (unreviewed entries).

Sub-pathway: D-fructose 6-phosphate from N-acetylneuraminate
Step 5 of 5: glucosamine-6-phosphate deaminase (EC 3.5.99.6). Genes: nagB (BST96_13845, A0A1X9ND65)
  alpha-D-glucosamine 6-phosphate + H2O = beta-D-fructose 6-phosphate + NH4(+) [RHEA:12172]

Pathway: N-acetylneuraminate degradation (amino-sugar metabolism) in Oceanicoccus sagamiensis.
